AMP biosynthesis via de novo pathway in Aspergillus leporis

Class: Purine metabolism. Proteins placed by automatic annotation (unreviewed entries).

Sub-pathway: AMP from IMP
Step 1 of 2: adenylosuccinate synthase (EC 6.3.4.4). Genes: BDV29DRAFT_176764 (A0A5N5WWB8)
  IMP + L-aspartate + GTP = N(6)-(1,2-dicarboxyethyl)-AMP + GDP + phosphate + 2 H(+) [RHEA:15753]
Step 2 of 2: adenylosuccinate lyase (EC 4.3.2.2). Genes: BDV29DRAFT_173571 (A0A5N5X362)
  N(6)-(1,2-dicarboxyethyl)-AMP = fumarate + AMP [RHEA:16853]
  (2S)-2-[5-amino-1-(5-phospho-beta-D-ribosyl)imidazole-4-carboxamido]succinate = 5-amino-1-(5-phospho-beta-D-ribosyl)imidazole-4-carboxamide + fumarate [RHEA:23920]
